# Protein homeostasis > autophagy > initiation complex

Organism: Saccharum spontaneum
Source: MapMan bin assignment (PLAZA 5.0)

Protein homeostasis > autophagy > initiation complex > kinase component ATG1 (3):
Sspon.01G0001240-1P Sspon.01G0007850-1A Sspon.01G0001240-1A

Protein homeostasis > autophagy > initiation complex > accessory component ATG13 (10):
Sspon.05G0024290-2C Sspon.05G0018840-3C Sspon.04G0007340-1A Sspon.04G0007340-3C Sspon.05G0018840-1A Sspon.04G0007340-4D Sspon.05G0018840-4D Sspon.05G0018840-2B Sspon.05G0024290-1P Sspon.05G0024290-1B

Protein homeostasis > autophagy > initiation complex > multifunctional scaffold component ATG11 (6):
Sspon.04G0016940-1A, Sspon.04G0016940-1P, Sspon.04G0016940-1T, Sspon.04G0016940-2B, Sspon.04G0016940-2P, Sspon.04G0028420-1B

Protein homeostasis > autophagy > initiation complex > accessory component ATG101 (2):
- Sspon.04G0026410-1B
- Sspon.04G0026410-1P

Identifier: 19.3.1
Parent bin: Protein homeostasis > autophagy
Child terms with annotated genes: Protein homeostasis > autophagy > initiation complex > kinase component ATG1 (3); Protein homeostasis > autophagy > initiation complex > accessory component ATG13 (10); Protein homeostasis > autophagy > initiation complex > multifunctional scaffold component ATG11 (6); Protein homeostasis > autophagy > initiation complex > accessory component ATG101 (2)
